Lateral root emergence

Organism: Trifolium pratense
Source: Plant Reactome R-TPR-9675304; GO: lateral root development (GO:0048527)

Inferred computationally, by protein orthology, from the curated rice pathway; names of forms and residue numbers follow that pathway's proteins.

Part of: Lateral root development

Steps:

Reaction 1: Expression of ARF3
Outputs: Tp57577_TGAC_v2_gene11716
Takes place in: nucleoplasm

Genes (1): Tp57577_TGAC_v2_gene11716